One subsystem of EMBL GEMs Leifsonia rubra CMS 76R, a genome-scale metabolic model of Leifsonia rubra CMS 76R: 11 reactions and 1 gene.
The model file names no subsystems; reactions are grouped by the subsystem or pathway that their identifiers have in BiGG, VMH, KEGG or MetaCyc, so a group may be only a fragment of its pathway.

1. Ketogluconate transport via diffusion  extracellular to periplasm
   2-Dehydro-D-gluconate [extracellular space] <=> 2-Dehydro-D-gluconate [periplasm]

2. 3OXOADPt LPAREN ex RPAREN
   3-Oxoadipate [extracellular space] <=> 3-Oxoadipate [periplasm]

3. Benzyl alcohol transport via diffusion (extraorganism to periplasm)
   Benzyl alcohol [periplasm] <=> Benzyl alcohol [extracellular space]

4. CHOLS LPAREN ex RPAREN
   Choline sulfate [extracellular space] <=> Choline sulfate [periplasm]

5. Deoxyadenosine transport via diffusion (extracellular to periplasm)
   Deoxyadenosine [extracellular space] <=> Deoxyadenosine [periplasm]

6. Deoxycytidine transport via diffusion (extracellular to periplasm)
   Deoxycytidine [extracellular space] <=> Deoxycytidine [periplasm]

7. Fe-enterobactin transport via ton system (extracellular)
   Fe-enterobactin [extracellular space] + H+ [periplasm] => H+ [cytosol] + Fe-enterobactin [periplasm]

8. 4-hydroxyphenylacetate transport via diffusion (extracellular to periplasm)
   4-Hydroxyphenylacetate [extracellular space] <=> 4-Hydroxyphenylacetate [periplasm]
   Genes: WP_021809905.1

9. Inosine transport via diffusion (extracellular to periplasm)
   Inosine [extracellular space] <=> Inosine [periplasm]

10. Octadecenoate (n-C18:1) transport via facilitated irreversible diffusion (extracellular to periplasm)
   Octadecenoate (n-C18:1) [extracellular space] => Octadecenoate (n-C18:1) [periplasm]

11. Protoheme transport irreversible out via diffusion (periplasm to extracellular)
   Protoheme [periplasm] => Protoheme [extracellular space]

Subsystem: Transport, Outer Membrane